PanModel (Yeast-Species-GEMs, pan): Tyrosine metabolism
Organism: Saccharomyces cerevisiae S288C
32 reactions and 27 genes.

reaction | equation | compartment | EC | gene rule | PMID
r_0165: mitochondrial alcohol dehydrogenase | acetaldehyde + H+ + NADH -> ethanol + NAD | mitochondrion | 1.1.1.1 | ADH4 or ADH3 | -
r_0166: aldehyde dehydrogenase (2-methylbutanol, NAD) | 2-methylbutanal + H+ + NADH -> 2-methylbutanol + NAD | cytoplasm | 1.1.1.-, 1.1.1.1, 1.1.1.284 | ADH3 or SFA1 | -
r_0167: aldehyde dehydrogenase (2-methylbutanol, NAD) | 2-methylbutanal + H+ + NADH -> 2-methylbutanol + NAD | mitochondrion | 1.1.1.1 | ADH4 or ADH3 | -
r_0169: aldehyde dehydrogenase (2-phenylethanol, NAD) | H+ + NADH + phenylacetaldehyde -> 2-phenylethanol + NAD | cytoplasm | 1.1.1.-, 1.1.1.1, 1.1.1.284 | ADH3 or SFA1 | -
r_0170: aldehyde dehydrogenase (2-phenylethanol, NAD) | H+ + NADH + phenylacetaldehyde -> 2-phenylethanol + NAD | mitochondrion | 1.1.1.1 | ADH4 or ADH3 | -
r_0172: aldehyde dehydrogenase (3-aminopropanal, NAD) | 3-aminopropanal + H2O + NAD -> beta-alanine + 2 H+ + NADH | cytoplasm | 1.2.1.3 | HFD1 or ALD2 or Schizosaccharomyces_pombe@Seq_1059 | -
r_0179: aldehyde dehydrogenase (isoamyl alcohol, NAD) | 3-methylbutanal + H+ + NADH -> isoamylol + NAD | cytoplasm | 1.1.1.-, 1.1.1.1, 1.1.1.284 | ADH3 or SFA1 | -
r_0180: aldehyde dehydrogenase (isoamyl alcohol, NAD) | 3-methylbutanal + H+ + NADH -> isoamylol + NAD | mitochondrion | 1.1.1.1 | ADH4 or ADH3 | -
r_0182: aldehyde dehydrogenase (isobutyl alcohol, NAD) | H+ + isobutyraldehyde + NADH -> isobutanol + NAD | cytoplasm | 1.1.1.-, 1.1.1.1, 1.1.1.284 | ADH3 or SFA1 | -
r_0183: aldehyde dehydrogenase (isobutyl alcohol, NAD) | H+ + isobutyraldehyde + NADH -> isobutanol + NAD | mitochondrion | 1.1.1.1 | ADH4 or ADH3 | -
r_0185: aldehyde dehydrogenase (phenylacetaldehyde, NAD) | H2O + NAD + phenylacetaldehyde -> 2 H+ + NADH + phenylacetic acid | cytoplasm | 1.2.1.3 | ALD2 or yHMPu5000035268_Wickerhamomyces_hampshirensis@Seq_4803 or Stagonospora_nodorum@Seq_5750 or yHMPu5000034952_Citeromyces_siamensis@Seq_7735 | -
r_0186: aldehyde dehydrogenase (tryptophol, NAD) | H+ + indol-3-ylacetaldehyde + NADH -> NAD + tryptophol | cytoplasm | 1.1.1.-, 1.1.1.1, 1.1.1.284 | ADH3 or SFA1 | -
r_0187: aldehyde dehydrogenase (tryptophol, NAD) | H+ + indol-3-ylacetaldehyde + NADH -> NAD + tryptophol | mitochondrion | 1.1.1.1 | ADH4 or ADH3 | -
r_1023: succinate-semialdehyde dehydrogenase (NADP) | H2O + NADP(+) + succinic semialdehyde -> 2 H+ + NADPH + succinate | cytoplasm | 1.2.1.16 | UGA2 or Sugiyamaella_lignohabitans@Seq_6204 or Coccidioides_immitis@Seq_2754 or yHMPu5000034881_Torulaspora_pretoriensis@Seq_1997 | -
r_0018: 2-aminoadipate transaminase | 2-oxoadipic acid + L-glutamate <-> 2-oxoglutarate + L-2-aminoadipate | cytoplasm | 2.6.1.39, 2.6.1.57, 2.6.1.7 | YER152C or ARO8 or BNA3 | -
r_0216: aspartate transaminase | 2-oxoglutarate + L-aspartate <-> L-glutamate + oxaloacetate | cytoplasm | 2.6.1.1 | AAT2 or yHMPu5000034594_Starmera_quercuum@Seq_2191 or Xylona_heveae@Seq_4067 or AAT1 or yHMPu5000035261_Candida_ponderosae@Seq_4094 | -
r_0538: histidinol-phosphate transaminase | 3-(imidazol-4-yl)-2-oxopropyl dihydrogen phosphate + L-glutamate -> 2-oxoglutarate + L-histidinol phosphate | cytoplasm | 2.6.1.9 | HIS5 | -
r_0681: L-erythro-4-hydroxyglutamate:2-oxoglutarate aminotransferase | 2-oxoglutarate + erythro-4-hydroxy-L-glutamic acid -> 4-hydroxy-2-oxoglutarate + L-glutamate | cytoplasm | 2.6.1.1 | AAT2 | -
r_0851: phenylalanine transaminase | 2-oxoglutarate + L-phenylalanine <-> keto-phenylpyruvate + L-glutamate | cytoplasm | 2.6.1.39, 2.6.1.57 | ARO8 | -
r_2117: phenylalanine transaminase | L-phenylalanine + pyruvate <-> keto-phenylpyruvate + L-alanine | cytoplasm | 2.6.1.57, 2.6.1.7 | ARO9 | -
r_2118: tryptophan transaminase | keto-phenylpyruvate + L-tryptophan -> indole-3-pyruvate + L-phenylalanine | cytoplasm | 2.6.1.57, 2.6.1.7 | ARO9 | -
r_2119: tyrosine transaminase | 3-(4-hydroxyphenyl)pyruvate + L-alanine <-> L-tyrosine + pyruvate | cytoplasm | 2.6.1.57, 2.6.1.7 | ARO9 | -
r_1063: tyrosine transaminase | 3-(4-hydroxyphenyl)pyruvate + L-glutamate <-> 2-oxoglutarate + L-tyrosine | cytoplasm | 2.6.1.39, 2.6.1.57 | ARO8 | -
r_1056: tryptophan transaminase | 2-oxoglutarate + L-tryptophan -> indole-3-pyruvate + L-glutamate | cytoplasm | 2.6.1.39, 2.6.1.57 | ARO8 or Ascoidea_asiatica@Seq_7284 or Aspergillus_nidulans@Seq_6797 or yHMPu5000034614_Saturnispora_silvae@Seq_1303 | -
r_0163: alcohol dehydrogenase (ethanol to acetaldehyde) | ethanol + NAD -> acetaldehyde + H+ + NADH | cytoplasm | 1.1.1.1 | ADH3 | -
r_2115: alcohol dehydrogenase, (acetaldehyde to ethanol) | acetaldehyde + H+ + NADH -> ethanol + NAD | cytoplasm | 1.1.1.1 | ADH3 | -
r_2116: acetaldehyde dehydrogenase | acetaldehyde + H2O + NAD -> acetate + H+ + NADH | cytoplasm | 1.2.1.3 | HFD1 or ALD2 or ALD5 | -
r_0217: aspartate transaminase | L-glutamate + oxaloacetate -> 2-oxoglutarate + L-aspartate | mitochondrion | 2.6.1.1 | AAT1 | -
r_0682: L-erythro-4-hydroxyglutamate:2-oxoglutarate aminotransferase | 2-oxoglutarate + erythro-4-hydroxy-L-glutamic acid -> 4-hydroxy-2-oxoglutarate + L-glutamate | mitochondrion | 2.6.1.1 | AAT1 | -
r_0218: aspartate transaminase | 2-oxoglutarate + L-aspartate <-> L-glutamate + oxaloacetate | peroxisome | 2.6.1.1 | AAT2 | -
r_1065: tyrosine transaminase | 3-(4-hydroxyphenyl)pyruvate + L-glutamate -> 2-oxoglutarate + L-tyrosine | peroxisome | 2.6.1.1 | AAT2 | -
r_0683: L-erythro-4-hydroxyglutamate:2-oxoglutarate aminotransferase | 2-oxoglutarate + erythro-4-hydroxy-L-glutamic acid -> 4-hydroxy-2-oxoglutarate + L-glutamate | peroxisome | 2.6.1.1 | AAT2 | -

Genes: YER152C, ARO8, BNA3, ADH3, ADH4, SFA1, HFD1, ALD2, Schizosaccharomyces_pombe@Seq_1059, yHMPu5000035268_Wickerhamomyces_hampshirensis@Seq_4803, Stagonospora_nodorum@Seq_5750, yHMPu5000034952_Citeromyces_siamensis@Seq_7735, AAT2, yHMPu5000034594_Starmera_quercuum@Seq_2191, Xylona_heveae@Seq_4067, AAT1, yHMPu5000035261_Candida_ponderosae@Seq_4094, HIS5, UGA2, Sugiyamaella_lignohabitans@Seq_6204, Coccidioides_immitis@Seq_2754, yHMPu5000034881_Torulaspora_pretoriensis@Seq_1997, Ascoidea_asiatica@Seq_7284, Aspergillus_nidulans@Seq_6797, yHMPu5000034614_Saturnispora_silvae@Seq_1303, ALD5, ARO9